Enterobacter wuhouensis 20GA0343
================================

Carbohydrate-active enzymes of this genome, by CAZy family (locus or protein name [GenBank protein]).
Taxonomy ID: 2529381
Lineage: cellular organisms; Bacteria; Pseudomonadati; Pseudomonadota; Gammaproteobacteria; Enterobacterales; Enterobacteriaceae; Enterobacter
Glycoside Hydrolases (GH) in 71 proteins; GlycosylTransferases (GT) in 43 proteins; Polysaccharide Lyases (PL) in 3 proteins; Carbohydrate Esterases (CE) in 5 proteins; Auxiliary Activitys (AA) in 1 proteins; Carbohydrate-Binding Modules (CBM) in 14 proteins

GH1 (7): ACS9ES_15345 [YDJ38927.1]; ACS9ES_18700 (BglA) [YDJ39551.1]; ACS9ES_00230 [YDJ40417.1]; ACS9ES_18505 [YDJ39516.1]; ACS9ES_17955 [YDJ39412.1]; ACS9ES_16560 [YDJ39155.1]; ACS9ES_07780 [YDJ41810.1]
GH2 (2): ACS9ES_16400 (EbgA) [YDJ39126.1]; ACS9ES_05845 [YDJ41450.1]
GH3 (3): ACS9ES_10135 [YDJ42253.1]; ACS9ES_15305 (BglX) [YDJ38919.1]; ACS9ES_09485 (NagZ) [YDJ42134.1]
GH4 (2): ACS9ES_09930 [YDJ42216.1]; ACS9ES_16745 [YDJ39192.1]
GH5 (1): ACS9ES_03435 [YDJ41000.1]
GH8 (1): ACS9ES_22005 (BcsZ) [YDJ42720.1]
GH13 (6): ACS9ES_11935 (TreY) [YDJ38294.1]; ACS9ES_03150 (TreC) [YDJ40947.1]; ACS9ES_11500 [YDJ42508.1]; ACS9ES_14450 (AmyA) [YDJ38764.1]; ACS9ES_00925 [YDJ40549.1]; ACS9ES_12935 [YDJ38486.1]
GH18 (1): ACS9ES_09770 [YDJ42186.1]
GH18+CBM5+CBM5 (1): ACS9ES_08385 [YDJ41925.1]
GH20 (1): ACS9ES_03170 [YDJ40950.1]
GH23 (5): ACS9ES_08390 (IagB) [YDJ41926.1]; ACS9ES_03985 (SltY) [YDJ41099.1]; ACS9ES_19040 (MltC) [YDJ42690.1]; ACS9ES_16880 (MltF) [YDJ39218.1]; ACS9ES_13660 (EmtA) [YDJ38619.1]
GH23+CBM50+CBM50 (1): ACS9ES_05070 (MltD) [YDJ41302.1]
GH24 (4): ACS9ES_21940 (fragment) [YDJ40145.1]; ACS9ES_19715 [YDJ39734.1]; ACS9ES_08085 [YDJ41865.1]; ACS9ES_01500 [YDJ40649.1]
GH28 (1): ACS9ES_11835 [YDJ38275.1]
GH31 (3): ACS9ES_09710 [YDJ42174.1]; ACS9ES_07810 [YDJ41816.1]; ACS9ES_00520 (YicI) [YDJ40472.1]
GH32 (1): ACS9ES_12015 [YDJ38310.1]
GH36 (2): ACS9ES_20200 [YDJ39823.1]; ACS9ES_22835 [YDJ40298.1]
GH37 (2): ACS9ES_13645 [YDJ38616.1]; ACS9ES_21920 [YDJ40142.1]
GH38 (1): ACS9ES_07280 (MngB) [YDJ41717.1]
GH43 (1): ACS9ES_04540 [YDJ41206.1]
GH43+CBM91 (1): ACS9ES_03250 [YDJ40964.1]
GH63 (1): ACS9ES_16420 (YgjK) [YDJ39130.1]
GH65 (1): ACS9ES_12900 [YDJ38479.1]
GH73 (3): ACS9ES_09350 (FlgJ) [YDJ42107.1]; ACS9ES_00930 [YDJ40550.1]; ACS9ES_02750 (FlgJ) [YDJ40875.1]
GH77 (1): ACS9ES_21485 (MalQ) [YDJ40062.1]
GH88 (1): ACS9ES_19345 [YDJ39667.1]
GH102 (1): ACS9ES_18370 (MltA) [YDJ39493.1]
GH103 (1): ACS9ES_17865 (MltB) [YDJ39394.1]
GH105 (1): ACS9ES_14105 (BglB) [YDJ38702.1]
GH127 (1): ACS9ES_00855 [YDJ40535.1]
GH154 (1): ACS9ES_19355 [YDJ39669.1]
GH186 (2): ACS9ES_09195 (MdoG) [YDJ42076.1]; ACS9ES_11560 [YDJ42519.1]
GHnc (4): ACS9ES_09435 (YceG) [YDJ42124.1]; ACS9ES_00085 [YDJ40389.1]; ACS9ES_18200 [YDJ39461.1]; ACS9ES_06925 (RlpA) [YDJ41657.1]
GT2 (10): ACS9ES_00630 [YDJ40493.1]; ACS9ES_14880 [YDJ38840.1]; ACS9ES_00695 [YDJ40506.1]; ACS9ES_15000 (WcaA) [YDJ38862.1]; ACS9ES_09200 (MdoH) [YDJ42077.1]; ACS9ES_22015 (BcsA) [YDJ40159.1]; ACS9ES_14870 [YDJ42655.1]; ACS9ES_21780 (ArnC) [YDJ42715.1]; ACS9ES_14980 (WcaE) [YDJ38858.1]; ACS9ES_00640 [YDJ40495.1]
GT2+GT25 (1): ACS9ES_01635 [YDJ40675.1]
GT4 (5): ACS9ES_00645 [YDJ40496.1]; ACS9ES_14875 [YDJ38839.1]; ACS9ES_14925 (WcaL) [YDJ38849.1]; ACS9ES_14955 (WcaI) [YDJ38855.1]; ACS9ES_00650 [YDJ40497.1]
GT5 (1): ACS9ES_21525 (GlgA) [YDJ42713.1]
GT9 (3): ACS9ES_00665 (RfaF) [YDJ40500.1]; ACS9ES_00655 (RfaQ) [YDJ40498.1]; ACS9ES_00660 (RfaC) [YDJ40499.1]
GT19 (1): ACS9ES_04920 (LpxB) [YDJ41278.1]
GT20 (1): ACS9ES_14245 (OtsA) [YDJ38730.1]
GT26 (1): ACS9ES_22330 (WecG) [YDJ40210.1]
GT28 (1): ACS9ES_04440 (MurG) [YDJ41186.1]
GT30 (1): ACS9ES_00635 (WaaA) [YDJ40494.1]
GT35 (2): ACS9ES_21490 (MalP) [YDJ40063.1]; ACS9ES_21520 (GlgP) [YDJ40069.1]
GT51 (5): ACS9ES_21390 (MrcA) [YDJ40043.1]; ACS9ES_07245 (SdhB) [YDJ41710.1]; ACS9ES_04740 (MrcB) [YDJ41243.1]; ACS9ES_20525 (MtgA) [YDJ39885.1]; ACS9ES_16730 (PbpC) [YDJ39189.1]
GT56 (1): ACS9ES_22340 [YDJ40212.1]
GT80 (1): ACS9ES_19150 [YDJ39630.1]
GT83 (1): ACS9ES_21765 (ArnT) [YDJ40115.1]
GT119 (2): ACS9ES_06930 (MrdB) [YDJ41658.1]; ACS9ES_04435 (FtsW) [YDJ41185.1]
GT120 (1): ACS9ES_22335 (WzyE) [YDJ40211.1]
GT121 (2): ACS9ES_00690 [YDJ40505.1]; ACS9ES_21865 [YDJ40133.1]
GTnc (2): ACS9ES_00700 [YDJ40507.1]; ACS9ES_14990 (WcaC) [YDJ38860.1]
PL5 (1): ACS9ES_12045 [YDJ38316.1]
PL9 (1): ACS9ES_23165 [YDJ40357.1]
PL22 (1): ACS9ES_18580 [YDJ39530.1]
CE8 (1): ACS9ES_07455 [YDJ41746.1]
CE9 (2): ACS9ES_07080 (NagA) [YDJ41680.1]; ACS9ES_20185 (NagA) [YDJ39820.1]
CE11 (1): ACS9ES_04470 (LpxC) [YDJ41192.1]
CEnc (1): ACS9ES_09935 (ChbG) [YDJ42217.1]
AA10+CBM73 (1): ACS9ES_03175 (GbpA) [YDJ40951.1]
CBM34+GH13 (1): ACS9ES_05540 (MalZ) [YDJ41392.1]
CBM48+GH13 (4): ACS9ES_21535 (GlgX) [YDJ40071.1]; ACS9ES_11930 (GlgX) [YDJ38293.1]; ACS9ES_21540 (GlgB) [YDJ40072.1]; ACS9ES_11940 (TreZ) [YDJ38295.1]
CBM50 (4): ACS9ES_19340 (LysM) [YDJ39666.1]; ACS9ES_18630 (ActS) [YDJ42681.1]; ACS9ES_14005 (MepM) [YDJ38682.1]; ACS9ES_18115 (NlpD) [YDJ39444.1]
CBM73+GH19 (1): ACS9ES_08395 [YDJ41927.1]